# Amino acid metabolism > amino acid degradation > branched-chain amino acids > acyl-CoA dehydrogenase oxidation > electron transfer flavoprotein-ubiquinone oxidoreductase (ETF-QO)

Organism: Lotus japonicus
Source: MapMan bin assignment (MapMan store resource 543)

Genes assigned to this bin (1):
- lotjagi3g1v0032400

Identifier: 4.6.7.8.2
Parent bin: Amino acid metabolism > amino acid degradation > branched-chain amino acids > acyl-CoA dehydrogenase oxidation
